Pinene, camphor and geraniol degradation - Pseudoduganella armeniaca
KEGG pathway masz00907
Organism: Pseudoduganella armeniaca (Prokaryotes > Bacteria > Betaproteobacteria > Pseudoduganella)
Genes are placed on KEGG's reference pathway by orthology. The organism may not use every step.
Class: Metabolism > Metabolism of terpenoids and polyketides

Reactions
* 3-Hydroxy-3-(4-methylpent-3-en-1-yl)glutaryl-CoA => 7-Methyl-3-oxo-6-octenoyl-CoA. 3-Hydroxy-3-(4-methylpent-3-en-1-yl)glutaryl-CoA <=> 7-Methyl-3-oxo-6-octenoyl-CoA + Acetate (R08090, EC 4.1.3.4). Catalysed by hydroxymethylglutaryl-CoA lyase: C9I28_01255.
* 7-Methyl-3-oxo-6-octenoyl-CoA => 5-Methylhex-4-enoyl-CoA. 7-Methyl-3-oxo-6-octenoyl-CoA + CoA <=> 5-Methylhex-4-enoyl-CoA + Acetyl-CoA (R08091, EC 2.3.1.16). Catalysed by acetyl-CoA acyltransferase: C9I28_25715.
* 5-Methyl-3-oxo-4-hexenoyl-CoA => 3-Methylcrotonyl-CoA. 5-Methyl-3-oxo-4-hexenoyl-CoA + CoA <=> 3-Methylcrotonyl-CoA + Acetyl-CoA (R08095, EC 2.3.1.16). Catalysed by acetyl-CoA acyltransferase: C9I28_25715.
